A KEGG organism pathway
Organism: Crotalus tigris (Tiger rattlesnake) (Eukaryotes > Animals > Reptiles > Squamata)
Projected from a reference pathway through KEGG orthologs, so not all of it need apply to this organism.

## Interactions and regulation (reference wiring, genes placed by orthology)
- Key: -> activation, -| inhibition, => induced expression, =| repressed expression, --- binding, -+- dissociation, ..> indirect effect, -/- lost interaction, ... state change.
- L-Leucine -| SESN2
- SESN2 -| MIOS group (MIOS, SEH1L, WDR24, WDR59, SEC13)
- MIOS group -| DEPDC5/NPRL2/NPRL3
- DEPDC5/NPRL2/NPRL3 -| 120313227 [RRAGA_B]
- 120313227 [RRAGA_B] --- RRAGD/120301631 [RRAGC_D]/120301644 [RRAGC_D]
- L-Arginine -| CASTOR1
- CASTOR1 -| MIOS group
- SLC7A5 --- SLC3A2
- AMP -> PRKAA2/PRKAA1
- PRKAA2/PRKAA1 -> the complex of TSC1/TSC2 + 120310621 [TBC1D7] (phosphorylation)
- PRKAA2/PRKAA1 -| MTOR (phosphorylation)
- the complex of TSC1/TSC2 + 120310621 [TBC1D7] -| RHEB
- RHEB -> MTOR
- MTOR --- MLST8; TELO2; RPTOR; TTI1
- MTOR -> CLIP1; GRB10; LPIN1/LPIN2/LPIN3; RPS6KB2/RPS6KB1 (phosphorylation)
- MTOR -| ULK1/ULK2; EIF4EBP1 (phosphorylation)
- TELO2 --- TTI1
- EIF4EBP1 -| EIF4E2/EIF4E1B/EIF4E
- RPS6KB2/RPS6KB1 -> EIF4B; RPS6 (phosphorylation)
- the complex of STK11 + STRADA/STRADB + CAB39 -> PRKAA2/PRKAA1 (phosphorylation)
- SLC38A9 -> LAMTOR1 group (LAMTOR1, LAMTOR2, LAMTOR3, LAMTOR4, LAMTOR5)
- LAMTOR1 group -> the complex of 120313227 [RRAGA_B] + RRAGD/120301631 [RRAGC_D]/120301644 [RRAGC_D]
- the complex of 120313227 [RRAGA_B] + RRAGD/120301631 [RRAGC_D]/120301644 [RRAGC_D] -> MTOR
- ATP6V1A group (ATP6V1A, ATP6V1B1, ATP6V1B2, ATP6V1C1, ATP6V1C2, ATP6V1D, ATP6V1E1, ATP6V1F, ATP6V1G3, ATP6V1G2, ATP6V1G1, ATP6V1H, 120315511 [ATPeV1A], 120319333 [ATPeV1F]) -> LAMTOR1 group
- FNIP1/FNIP2 --- FLCN
- the complex of FLCN + FNIP1/FNIP2 -> the complex of 120313227 [RRAGA_B] + RRAGD/120301631 [RRAGC_D]/120301644 [RRAGC_D]
- SKP2 -| 120313227 [RRAGA_B] (ubiquitination)
- RNF152 -| 120313227 [RRAGA_B] (ubiquitination)
- WNT1 group (WNT1, WNT2B, WNT3, WNT3A, WNT4, WNT5A, WNT5B, WNT6, WNT7B, WNT8B, WNT8A, WNT9B, WNT9A, WNT10B, WNT10A, WNT11, WNT16, 120302774 [WNT7]) -> the complex of FZD7 group (FZD7, FZD1, FZD2, FZD3, FZD4, FZD8, FZD5, FZD6, FZD9, FZD10) + LRP5/LRP6
- the complex of FZD7 group + LRP5/LRP6 -> DVL2/DVL3/DVL1
- DVL2/DVL3/DVL1 -| GSK3B
- GSK3B -> the complex of TSC1/TSC2 + 120310621 [TBC1D7] (phosphorylation)
- TNF -> 120318665 [TNFRSF1A]
- 120318665 [TNFRSF1A] -> IKBKB
- IKBKB -| the complex of TSC1/TSC2 + 120310621 [TBC1D7] (phosphorylation)
- FZD7 group --- LRP5/LRP6
- DDIT4/120303774 [DDIT4] -> the complex of TSC1/TSC2 + 120310621 [TBC1D7]
- DEPTOR/120307621 [DEPTOR] -| MTOR
- PTEN -| Phosphatidylinositol-3,4,5-trisphosphate (phosphorylation)
- Phosphatidylinositol-3,4,5-trisphosphate -> PDPK1
- PDPK1 -> AKT1/AKT2/AKT3 (phosphorylation)
- AKT1/AKT2/AKT3 -> CHUK
- AKT1/AKT2/AKT3 -| AKT1S1; the complex of TSC1/TSC2 + 120310621 [TBC1D7] (phosphorylation)
- AKT1S1 -| RPTOR; MTOR
- CHUK -> MTOR (phosphorylation)
- MTOR --- RICTOR
- MTOR -> RHOA/120297613 [RHOA]; PRKCA/PRKCB/PRKCG; SGK1 (phosphorylation)
- RICTOR --- MAPKAP1; PRR5L/PRR5
- IGF1/120311349 [INS] -> IGF1R/INSR
- IGF1R/INSR -> GRB2; IRS1/120299722 [IRS1]
- GRB2 -> SOS1/SOS2
- SOS1/SOS2 -> HRAS group (HRAS, KRAS, NRAS, 120304533 [KRAS])
- HRAS group -> BRAF/RAF1
- BRAF/RAF1 -> MAP2K1/MAP2K2 (phosphorylation)
- MAP2K1/MAP2K2 -> MAPK1/120304407 [ERK] (phosphorylation)
- MAPK1/120304407 [ERK] -> RPS6KA6 group (RPS6KA6, RPS6KA1, RPS6KA3, 120308075 [RPS6KA]) (phosphorylation)
- MAPK1/120304407 [ERK] -| the complex of TSC1/TSC2 + 120310621 [TBC1D7] (phosphorylation)
- RPS6KA6 group -| the complex of TSC1/TSC2 + 120310621 [TBC1D7] (phosphorylation)
- IRS1/120299722 [IRS1] -> PIK3CB group (PIK3CB, PIK3CA, PIK3CD, PIK3R2, PIK3R1, 120299739 [PIK3CA_B_D], 120297322 [PIK3R1_2_3]) (phosphorylation)
- PIK3CB group -> Phosphatidylinositol-3,4,5-trisphosphate
- PIK3CB group -> MTOR (phosphorylation)
- GRB10 -| IGF1R/INSR
- RPS6KB2/RPS6KB1 -| IRS1/120299722 [IRS1] (phosphorylation)

## Genes
- WNT2B (120305485): protein Wnt-2b isoform X1 [K00182]
- WNT3 (120302728): proto-oncogene Wnt-3 [K00312]
- WNT3A (120318043): protein Wnt-3a [K00312]
- WNT4 (120318941): protein Wnt-4 [K00408]
- WNT5A (120310873): protein Wnt-5a [K00444]
- WNT5B (120314421): protein Wnt-5b isoform X1 [K00444]
- WNT6 (120318344): protein Wnt-6 isoform X1 [K00445]
- 120302774: protein Wnt-7a isoform X1 [K00572]
- WNT7B (120313086): protein Wnt-7b isoform X1 [K00572]
- WNT8B (120308924): protein Wnt-8b [K00714]
- WNT8A (120310619): protein Wnt-8a [K00714]
- 120299739: phosphatidylinositol 4,5-bisphosphate 3-kinase catalytic subunit alpha isoform-like isoform X1 [K00922; EC 2.7.1.153]
- PIK3CB (120308507): phosphatidylinositol 4,5-bisphosphate 3-kinase catalytic subunit beta isoform isoform X1 [K00922; EC 2.7.1.153]
- PIK3CA (120313478): phosphatidylinositol 4,5-bisphosphate 3-kinase catalytic subunit alpha isoform [K00922; EC 2.7.1.153]
- PIK3CD (120319021): phosphatidylinositol 4,5-bisphosphate 3-kinase catalytic subunit delta isoform isoform X1 [K00922; EC 2.7.1.153]
- WNT9B (120302782): protein Wnt-9b isoform X1 [K01064]
- WNT9A (120318062): protein Wnt-9a [K01064]
- PTEN (120311920): phosphatidylinositol 3,4,5-trisphosphate 3-phosphatase and dual-specificity protein phosphatase PTEN isoform X1 [K01110; EC 3.1.3.16, 3.1.3.48, 3.1.3.67]
- WNT10B (120302347): protein Wnt-10b [K01357]
- WNT10A (120318341): protein Wnt-10a [K01357]
- WNT11 (120320102): LOW QUALITY PROTEIN: protein Wnt-11 [K01384]
- WNT16 (120308228): protein Wnt-16 isoform X1 [K01558]
- ATP6V1H (120311647): V-type H+-transporting ATPase subunit H [K02144]
- 120315511: V-type proton ATPase catalytic subunit A-like isoform X1 [K02145; EC 7.1.2.2]
- ATP6V1A (120318704): V-type proton ATPase catalytic subunit A [K02145; EC 7.1.2.2]
- ATP6V1B1 (120303923): V-type H+-transporting ATPase subunit B [K02147]
- ATP6V1B2 (120313959): V-type H+-transporting ATPase subunit B [K02147]
- ATP6V1C1 (120301534): V-type H+-transporting ATPase subunit C [K02148]
- ATP6V1C2 (120302853): V-type H+-transporting ATPase subunit C [K02148]
- ATP6V1D (120300620): V-type H+-transporting ATPase subunit D [K02149]
- ATP6V1E1 (120317401): V-type H+-transporting ATPase subunit E [K02150]
- ATP6V1F (120308965): V-type H+-transporting ATPase subunit F [K02151]
- 120319333: V-type H+-transporting ATPase subunit F [K02151]
- ATP6V1G3 (120301864): V-type H+-transporting ATPase subunit G [K02152]
- ATP6V1G2 (120309281): V-type H+-transporting ATPase subunit G [K02152]
- ATP6V1G1 (120311445): V-type H+-transporting ATPase subunit G [K02152]
- FZD2 (120302763): frizzled-2 [K02235]
- FZD3 (120309113): frizzled-3 [K02329]
- DVL2 (120305693): segment polarity protein dishevelled homolog DVL-2 [K02353]
- DVL3 (120309699): segment polarity protein dishevelled homolog DVL-3 isoform X1 [K02353]
- DVL1 (120319017): segment polarity protein dishevelled homolog DVL-1 [K02353]
- FZD4 (120307815): frizzled-4 [K02354]
- FZD8 (120306029): LOW QUALITY PROTEIN: frizzled-8 [K02375]
- FZD5 (120312326): frizzled-5 [K02375]
- FZD6 (120301533): frizzled-6 [K02376]
- FZD7 (120313067): frizzled-7 [K02432]
- FZD1 (120314523): frizzled-1 [K02432]
- 120297322: phosphoinositide-3-kinase regulatory subunit alpha/beta/delta [K02649]
- PIK3R2 (120305981): phosphatidylinositol 3-kinase regulatory subunit beta isoform X1 [K02649]
- PIK3R1 (120318076): phosphatidylinositol 3-kinase regulatory subunit alpha isoform X1 [K02649]
- PRKCA (120300008): protein kinase C alpha type [K02677; EC 2.7.11.13]
- HRAS (120302590): GTPase HRas [K02833]
- FZD9 (120309208): frizzled-9 [K02842]
- FZD10 (120314344): frizzled-10 [K02842]
- RPS6 (120297136): small subunit ribosomal protein S6e [K02991]
- LRP5 (120302602): low-density lipoprotein receptor-related protein 5 isoform X1 [K03068]
- LRP6 (120313071): low-density lipoprotein receptor-related protein 6 [K03068]
- GSK3B (120318667): glycogen synthase kinase-3 beta isoform X1 [K03083; EC 2.7.11.26]
- SOS1 (120297810): son of sevenless [K03099]
- SOS2 (120301817): son of sevenless [K03099]
- TNF (120313450): tumor necrosis factor [K03156]
- 120318665: tumor necrosis factor receptor superfamily member 1A-like [K03158]
- WNT1 (120302344): proto-oncogene Wnt-1 [K03209]
- EIF4B (120308550): translation initiation factor 4B [K03258]
- EIF4E2 (120300863): translation initiation factor 4E [K03259]
- EIF4E1B (120314069): translation initiation factor 4E [K03259]
- EIF4E (120316096): translation initiation factor 4E [K03259]
- SKP2 (120310021): F-box and leucine-rich repeat protein 1 (S-phase kinase-associated protein 2) [K03875]
- GRB2 (120307788): growth factor receptor-bound protein 2 [K04364]
- BRAF (120316323): serine\/threonine-protein kinase B-raf isoform X1 [K04365; EC 2.7.11.1]
- RAF1 (120307629): RAF proto-oncogene serine/threonine-protein kinase isoform X1 [K04366; EC 2.7.11.1]
- MAP2K1 (120320137): dual specificity mitogen-activated protein kinase kinase 1 [K04368; EC 2.7.12.2]
- MAP2K2 (120305410): dual specificity mitogen-activated protein kinase kinase 2 [K04369; EC 2.7.12.2]
- LAMTOR3 (120316108): ragulator complex protein LAMTOR3 [K04370]
- MAPK1 (120303124): mitogen-activated protein kinase 1 [K04371; EC 2.7.11.24]
- 120304407: mitogen-activated protein kinase 1-like [K04371; EC 2.7.11.24]
- RPS6KA6 (120302875): ribosomal protein S6 kinase alpha-6 isoform X1 [K04373; EC 2.7.11.1]
- RPS6KA1 (120304080): ribosomal protein S6 kinase alpha-1 isoform X1 [K04373; EC 2.7.11.1]
- 120308075: ribosomal protein S6 kinase alpha-2 isoform X1 [K04373; EC 2.7.11.1]
- RPS6KA3 (120314296): ribosomal protein S6 kinase alpha-3 isoform X1 [K04373; EC 2.7.11.1]
- AKT1 (120312169): RAC-alpha serine/threonine-protein kinase isoform X1 [K04456; EC 2.7.11.1]
- AKT2 (120316371): RAC-beta serine/threonine-protein kinase isoform X1 [K04456; EC 2.7.11.1]
- AKT3 (120318620): RAC-gamma serine/threonine-protein kinase isoform X1 [K04456; EC 2.7.11.1]
- CHUK (120309925): inhibitor of nuclear factor kappa-B kinase subunit alpha [K04467; EC 2.7.11.10]
- 120297613: transforming protein RhoA-like [K04513]
- RHOA (120303980): transforming protein RhoA [K04513]
- 120311349: insulin [K04526]
- INSR (120305990): insulin receptor [K04527; EC 2.7.10.1]
- RPS6KB2 (120306946): ribosomal protein S6 kinase beta-2 [K04688; EC 2.7.11.1]
- RPS6KB1 (120310973): ribosomal protein S6 kinase beta-1 [K04688; EC 2.7.11.1]
- IGF1R (120316466): insulin-like growth factor 1 receptor isoform X1 [K05087; EC 2.7.10.1]
- IGF1 (120305865): insulin-like growth factor 1 [K05459]
- PDPK1 (120313560): 3-phosphoinositide-dependent protein kinase 1 [K06276; EC 2.7.11.1]
- SLC3A2 (120317091): 4F2 cell-surface antigen heavy chain isoform X1 [K06519]
- PRKAA2 (120297379): 5'-AMP-activated protein kinase catalytic subunit alpha-2 [K07198; EC 2.7.11.31]
- PRKAA1 (120302837): 5'-AMP-activated protein kinase catalytic subunit alpha-1 isoform X1 [K07198; EC 2.7.11.31]
- MTOR (120319057): serine/threonine-protein kinase mTOR isoform X1 [K07203; EC 2.7.11.1]
- RPTOR (120309167): regulatory-associated protein of mTOR isoform X1 [K07204]
- EIF4EBP1 (120303427): eukaryotic translation initiation factor 4E binding protein 1 [K07205]
- TSC1 (120298815): hamartin [K07206]
- TSC2 (120313548): tuberin isoform X1 [K07207]
- RHEB (120310218): GTP-binding protein Rheb [K07208]
- IKBKB (120318799): inhibitor of nuclear factor kappa-B kinase subunit beta [K07209; EC 2.7.11.10]
- STK11 (120297051): serine/threonine-protein kinase STK11 [K07298; EC 2.7.11.1]
- 120304533: GTPase KRas [K07827]
- KRAS (120309804): GTPase KRas isoform X1 [K07827]
- NRAS (120314134): GTPase NRas [K07828]
- MLST8 (120310854): target of rapamycin complex subunit LST8 isoform X1 [K08266]
- RICTOR (120310035): rapamycin-insensitive companion of mTOR [K08267]
- ULK2 (120316529): serine/threonine-protein kinase ULK2 [K08269; EC 2.7.11.1]
- DDIT4 (120299649): DNA damage-inducible transcript 4 protein [K08270]
- 120303774: DNA-damage-inducible transcript 4 [K08270]
- STRADA (120302634): STE20-related kinase adapter protein alpha isoform X1 [K08271]
- CAB39 (120308502): calcium binding protein 39 [K08272]
- FLCN (120319315): folliculin [K09594]
- CLIP1 (120316687): CAP-Gly domain-containing linker protein 1 isoform X1 [K10421]
- TELO2 (120315793): telomere length regulation protein [K11137]
- SGK1 (120299136): serine\/threonine-protein kinase Sgk1 isoform X1 [K13302; EC 2.7.11.1]
- SLC7A5 (120296710): solute carrier family 7 (L-type amino acid transporter), member 5 [K13780]
- SEC13 (120319521): protein transport protein SEC13 [K14004]
- SEH1L (120306293): nucleoporin SEH1 [K14299]
- SLC38A9 (120313568): solute carrier family 38 (sodium-coupled neutral amino acid transporter), member 9 [K14995]
- RNF152 (120313860): E3 ubiquitin-protein ligase RNF152 [K15705; EC 2.3.2.27]
- LPIN1 (120302918): phosphatidate phosphatase LPIN1 isoform X1 [K15728; EC 3.1.3.4]
- LPIN2 (120311483): phosphatidate phosphatase LPIN2 [K15728; EC 3.1.3.4]
- LPIN3 (120311641): phosphatidate phosphatase LPIN3 isoform X1 [K15728; EC 3.1.3.4]
- 120299722: insulin receptor substrate 1 [K16172]
- IRS1 (120311443): insulin receptor substrate 1 [K16172]
- AKT1S1 (120304547): proline-rich AKT1 substrate 1 [K16184]
- 120313227: Ras-related GTP-binding protein A/B [K16185]
- 120301631: Ras-related GTP-binding protein C/D [K16186]
- 120301644: Ras-related GTP-binding protein C/D [K16186]
- RRAGD (120307893): ras-related GTP-binding protein D isoform X1 [K16186]
- LAMTOR5 (120298969): ragulator complex protein LAMTOR5 [K16344]
- STRADB (120312932): STE20-related kinase adapter protein beta isoform X1 [K17532]
- PRKCB (120310838): protein kinase C beta type isoform X1 [K19662; EC 2.7.11.13]
- PRKCG (120304480): protein kinase C gamma type isoform X1 [K19663; EC 2.7.11.13]
- GRB10 (120305072): growth factor receptor-bound protein 10 [K20064]
- SESN2 (120304111): sestrin 2 [K20394]
- 120310621: TBC1 domain family member 7 [K20396]
- LAMTOR1 (120320219): ragulator complex protein LAMTOR1 [K20397]
- LAMTOR2 (120319605): ragulator complex protein LAMTOR2 [K20398]
- LAMTOR4 (120299698): ragulator complex protein LAMTOR4 [K20399]
- FNIP1 (120299784): folliculin-interacting protein 1 [K20400]
- FNIP2 (120297119): folliculin-interacting protein 2 [K20401]
- 120307621: DEP domain-containing mTOR-interacting protein [K20402]
- DEPTOR (120317973): DEP domain-containing mTOR-interacting protein isoform X1 [K20402]
- TTI1 (120319377): TELO2-interacting protein 1 [K20403]
- DEPDC5 (120297923): SEA/GATOR complex protein SEA1/DEPDC5 [K20404]
- NPRL2 (120315020): nitrogen permease regulator 2 [K20405]
- NPRL3 (120315779): nitrogen permease regulator 3 [K20406]
- MIOS (120317952): SEA/GATOR complex protein SEA4/MIOS [K20407]
- WDR24 (120310913): SEA/GATOR complex protein SEA2/WDR24 [K20408]
- WDR59 (120312668): SEA/GATOR complex protein SEA3/WDR59 [K20409]
- MAPKAP1 (120298820): target of rapamycin complex 2 subunit MAPKAP1/AVO1 [K20410]
- PRR5L (120301918): proline-rich protein 5 [K20411]
- PRR5 (120307083): proline-rich protein 5 [K20411]
- ULK1 (120303125): serine/threonine-protein kinase ULK1 isoform X1 [K21357; EC 2.7.11.1]
- CASTOR1 (120303248): cytosolic arginine sensor for mTORC1 subunit 1 [K23080]

The pathway described above: mTOR signaling pathway - Crotalus tigris (Tiger rattlesnake)
KEGG pathway ctig04150
Class: Environmental Information Processing > Signal transduction
